Transport, Outer Membrane in Chromobacterium amazonense DSM 26508
Subsystem of EMBL GEMs Chromobacterium amazonense DSM 26508, a genome-scale metabolic model of Chromobacterium amazonense DSM 26508. It holds 28 reactions and 12 genes.
The model file names no subsystems; reactions are grouped by the subsystem or pathway that their identifiers have in BiGG, VMH, KEGG or MetaCyc, so a group may be only a fragment of its pathway.

- 1,4-alpha-D-glucan [extracellular space] => 1,4-alpha-D-glucan [periplasm]. 1,4-alpha-D-glucan transport via diffusion (extracellular to periplasm) irreversible (EC 2.4.1.161), encoded by WP_083340834.1.
- 3,4-Dihydroxybenzoate [extracellular space] <=> 3,4-Dihydroxybenzoate [periplasm]. 3,4DHBZt2, encoded by WP_043625601.1.
- 4-Hydroxybenzoate [extracellular space] <=> 4-Hydroxybenzoate [periplasm]. 4-Hydroxybenzoate transport (extracellular), encoded by WP_071110396.1.
- Benzoate [extracellular space] <=> Benzoate [periplasm]. Benzoate transport via diffusion (extracellular to periplasm), encoded by WP_071110396.1.
- Choline sulfate [extracellular space] <=> Choline sulfate [periplasm]. CHOLS LPAREN ex RPAREN, encoded by WP_071108400.1.
- Chromate [extracellular space] <=> Chromate [periplasm]. Cromate transport via diffusion (extracellular to periplasm), encoded by WP_071110396.1.
- Dodecanoate (n-C12:0) [extracellular space] => Dodecanoate (n-C12:0) [periplasm]. Fatty acid (dodecanoate) transport via facilitated irreversible diffusion (extracellular to periplasm), encoded by WP_071110465.1 or WP_083340792.1.
- Fe-enterobactin [extracellular space] + H+ [periplasm] => H+ [cytosol] + Fe-enterobactin [periplasm]. Fe-enterobactin transport via ton system (extracellular), no gene assigned.
- Ferrioxamine-E-fe [extracellular space] <=> Ferrioxamine-E-fe [periplasm]. Ferrioxamine E fe transport via diffusion extracellular to periplasm, no gene assigned.
- Guanine [extracellular space] <=> Guanine [periplasm]. Guanine transport via diffusion (extracellular to periplasm), encoded by WP_071110396.1.
- Hexadecanoate (n-C16:0) [extracellular space] => Hexadecanoate (n-C16:0) [periplasm]. Hexadecanoate transport via facilitated irreversible diffusion (extracellular to periplasm), encoded by WP_071110465.1 or WP_083340792.1.
- Hexadecenoate (n-C16:1) [extracellular space] => Hexadecenoate (n-C16:1) [periplasm]. Hexadecenoate transport via facilitated irreversible diffusion (extracellular to periplasm), encoded by WP_071110465.1 or WP_083340792.1.
- 4-Hydroxyphenylacetate [extracellular space] <=> 4-Hydroxyphenylacetate [periplasm]. 4-hydroxyphenylacetate transport via diffusion (extracellular to periplasm), encoded by WP_071109070.1.
- Isobutyrate [extracellular space] <=> Isobutyrate [periplasm]. Isobutyrate transport via diffusion (extracellular to periplasm), encoded by WP_071110396.1.
- Inosine [extracellular space] <=> Inosine [periplasm]. Inosine transport via diffusion (extracellular to periplasm), no gene assigned.
- KDO(2)-lipid IV(A) [periplasm] => KDO(2)-lipid IV(A) [extracellular space]. KDO(2)-lipid IV A transport via vector (periplasm to extracellular), no gene assigned.
- Maltose [extracellular space] => Maltose [periplasm]. MaltoseMaltotriose transport via diffusion (extracellular to periplasm) irreversible, encoded by WP_083340834.1.
- Octadecanoate (n-C18:0) [extracellular space] => Octadecanoate (n-C18:0) [periplasm]. Octadecanoate transport via facilitated irreversible diffusion (extracellular to periplasm), encoded by WP_071110465.1 or WP_083340792.1.
- Octadecenoate (n-C18:1) [extracellular space] => Octadecenoate (n-C18:1) [periplasm]. Octadecenoate (n-C18:1) transport via facilitated irreversible diffusion (extracellular to periplasm), encoded by WP_071110465.1 or WP_083340792.1.
- Oxalate [extracellular space] <=> Oxalate [periplasm]. Oxalate:Formate antiporter (extracellular to periplasm), encoded by WP_071110396.1.
- H+ [periplasm] + Salmochelin-S4-Fe-III [extracellular space] => H+ [cytosol] + Salmochelin-S4-Fe-III [periplasm]. Salmochelin S4 Fe III transport via ton system extracellular, no gene assigned.
- Toluene [extracellular space] <=> Toluene [periplasm]. Toluene  outer membrane porin transport, encoded by WP_071110396.1.
- Tetradecanoate (n-C14:0) [extracellular space] => Tetradecanoate (n-C14:0) [periplasm]. Tetradecanoate transport via facilitated irreversible diffusion (extracellular to periplasm), encoded by WP_071110465.1 or WP_083340792.1.
- Tetradecenoate (n-C14:1) [extracellular space] => Tetradecenoate (n-C14:1) [periplasm]. Tetradecenoate transport via facilitated irreversible diffusion (extracellular to periplasm), encoded by WP_071110465.1 or WP_083340792.1.
- Novobiocin [extracellular space] <=> Novobiocin [periplasm]. Novobiocin transport via diffusion (extracellular to periplasm), spontaneous (no gene).
- H+ [periplasm] + Novobiocin [periplasm] => H+ [cytosol] + Novobiocin [extracellular space]. Novobiocin transport via TolC system, encoded by (WP_071110457.1 and WP_071110794.1 and WP_071110832.1) or (WP_071110794.1 and WP_071110831.1 and WP_071110832.1) or (WP_071110831.1 and WP_071110832.1 and WP_083340982.1).
- Rifampin [extracellular space] <=> Rifampin [periplasm]. Rifampin transport via diffusion (extracellular to periplasm), spontaneous (no gene).
- H+ [periplasm] + Rifampin [periplasm] => H+ [cytosol] + Rifampin [extracellular space]. Rifampin transport via TolC system, encoded by (WP_071110457.1 and WP_071110794.1 and WP_071110832.1) or (WP_071110794.1 and WP_071110831.1 and WP_071110832.1) or (WP_071110831.1 and WP_071110832.1 and WP_083340982.1).

Genes: WP_083340834.1, WP_043625601.1, WP_071110396.1, WP_071108400.1, WP_071110465.1, WP_083340792.1, WP_071109070.1, WP_071110457.1, WP_071110794.1, WP_071110832.1, WP_071110831.1, WP_083340982.1